Pyridoxine 5'-phosphate biosynthesis in Pseudoxanthomonas composti

Class: Cofactor biosynthesis. Proteins placed by automatic annotation (unreviewed entries).

Sub-pathway: pyridoxine 5'-phosphate from D-erythrose 4-phosphate
Step 3 of 5: phosphoserine transaminase (EC 2.6.1.52). Genes: serC (EPA99_06190, A0A4Q1JXV7)
  O-phospho-L-serine + 2-oxoglutarate = 3-phosphooxypyruvate + L-glutamate [RHEA:14329]
  4-(phosphooxy)-L-threonine + 2-oxoglutarate = (R)-3-hydroxy-2-oxo-4-phosphooxybutanoate + L-glutamate [RHEA:16573]
Step 4 of 5: 4-hydroxythreonine-4-phosphate dehydrogenase (EC 1.1.1.262). Genes: pdxA (EPA99_12890, A0A4Q1JUC9)
  4-(phosphooxy)-L-threonine + NAD(+) = 3-amino-2-oxopropyl phosphate + CO2 + NADH [RHEA:32275]
Step 5 of 5: pyridoxine 5'-phosphate synthase (EC 2.6.99.2). Genes: pdxJ (EPA99_09400, A0A4Q1JWL2)
  3-amino-2-oxopropyl phosphate + 1-deoxy-D-xylulose 5-phosphate = pyridoxine 5'-phosphate + phosphate + 2 H2O + H(+) [RHEA:15265]
